Non-phosphorylated Entner-Doudoroff pathway in Halosimplex rubrum R27

Genome GCF_013415885.1 (Euryarchaeota); 6 of 11 orthologous groups present.

- Gdh, Glucose 1-dehydrogenase (COG1063; EC 1.1.1.47): HZS55_RS10100 (WP_179911552.1, 348 aa), HZS55_RS14115 (WP_179908265.1, 348 aa), HZS55_RS15615 (WP_179908506.1, 365 aa)
  (1) D-glucose + NADP(+) = D-glucono-1,5-lactone + NADPH + H(+). (2) D-glucose + NAD(+) = D-glucono-1,5-lactone + NADH + H(+)
- Gnl, Gluconolactonase (COG3386; EC 3.1.1.17): HZS55_RS17020 (WP_179908766.1, 304 aa)
  D-glucono-1,5-lactone + H2O = D-gluconate + H(+)
- Gad, Gluconate dehydratase (COG4948; EC 4.2.1.39): HZS55_RS02730 (WP_179910224.1, 395 aa), HZS55_RS14550 (WP_179908323.1, 384 aa), HZS55_RS16070 (WP_179908590.1, 354 aa), HZS55_RS16360 (WP_179908644.1, 413 aa), HZS55_RS16505 (WP_179908672.1, 412 aa), HZS55_RS17845 (WP_179908919.1, 391 aa), HZS55_RS21935 (WP_179909656.1, 391 aa)
  D-gluconate = 2-dehydro-3-deoxy-D-gluconate + H2O
- CutA, Glyceraldehyde dehydrogenase large chain (COG1529; EC 1.2.99.8): HZS55_RS04335 (WP_179910516.1, 779 aa), HZS55_RS08190 (WP_179911201.1, 770 aa)
  D-glyceraldehyde + A + H2O = (R)-glycerate + AH2 + H(+)
- CutB, Glyceraldehyde dehydrogenase medium chain (COG1319; EC 1.2.99.8): HZS55_RS04305 (WP_179910510.1, 308 aa), HZS55_RS08185 (WP_179911200.1, 298 aa)
  D-glyceraldehyde + A + H2O = (R)-glycerate + AH2 + H(+)
- CutC, Glyceraldehyde dehydrogenase small chain (COG2080; EC 1.2.99.8): HZS55_RS04300 (WP_246308357.1, 183 aa), HZS55_RS08180 (WP_179911199.1, 156 aa)
  D-glyceraldehyde + A + H2O = (R)-glycerate + AH2 + H(+)
Not found in this genome: Gld (COG2303), GntK (COG3265), GntF (COG1070), GckA (COG2379), GarK (COG1929)
